DTMP biosynthesis via salvage pathway in Kiloniella litopenaei

Class: Pyrimidine metabolism. Proteins placed by automatic annotation (unreviewed entries).

Sub-pathway: dTMP from thymine
Step 1 of 2: thymidine phosphorylase (EC 2.4.2.4); pyrimidine-nucleoside phosphorylase (EC 2.4.2.2). Genes: deoA (WH95_08105, A0A0M2RB11)
  thymidine + phosphate = 2-deoxy-alpha-D-ribose 1-phosphate + thymine [RHEA:16037]
